Wybutosine-tRNA(Phe) biosynthesis in Trypanosoma brucei brucei TREU927

Class: tRNA modification. Proteins placed by automatic annotation (unreviewed entries).

Member: tRNA 4-demethylwyosine synthase (AdoMet-dependent) (EC 4.1.3.44). Genes: Tb07.21H15.230 (Q57XT3)
  N(1)-methylguanosine(37) in tRNA(Phe) + pyruvate + S-adenosyl-L-methionine = 4-demethylwyosine(37) in tRNA(Phe) + 5'-deoxyadenosine + L-methionine + CO2 + H2O [RHEA:36347]
Member: tRNA(Phe) [7-(3-amino-3-carboxypropyl)wyosine(37)-O]-methyltransferase (EC 2.1.1.290); tRNA(Phe) {7-[3-amino-3-(methoxycarbonyl)propyl]wyosine(37)-N}-methoxycarbonyltransferase (EC 2.3.1.231). Genes: Tb09.211.3730 (Q38DD6)
  7-[(3S)-3-amino-3-carboxypropyl]wyosine(37) in tRNA(Phe) + S-adenosyl-L-methionine = 7-[(3S)-(3-amino-3-methoxycarbonyl)propyl]wyosine(37) in tRNA(Phe) + S-adenosyl-L-homocysteine [RHEA:36903]
  7-[(3S)-(3-amino-3-methoxycarbonyl)propyl]wyosine(37) in tRNA(Phe) + S-adenosyl-L-methionine + CO2 = wybutosine(37) in tRNA(Phe) + S-adenosyl-L-homocysteine + 2 H(+) [RHEA:37119]
